One subsystem of Path2Models BMID000000141739, a genome-scale metabolic model of Coprinopsis cinerea (strain Okayama-7 / 130 / ATCC MYA-4618 / FGSC 9003): 6 reactions and 10 genes.
The model assigns no subsystems; reactions are grouped by the KEGG pathway of their KEGG reaction, so a group may be only a fragment of its pathway. Arrows are two-way because the pipeline did not curate directions.

reaction | equation | compartment | EC | gene rule | PMID
L-glutamate:NAD+ oxidoreductase (deaminating) | H2O + NAD(+) + L-glutamate ⇌ H(+) + NADH(2-) + NH4(+) + 2-oxoglutarate | intracellular | 1.4.1.2, 1.4.1.3, 1.4.1.4 | CC1G_05055 or CC1G_05483 or CC1G_13933 | -
L-Alanine:NAD+ oxidoreductase (deaminating) | H2O + L-alanine zwitterion + NAD(+) ⇌ H(+) + NADH(2-) + NH4(+) + pyruvate | intracellular | 1.4.1.1 | CC1G_05719 or CC1G_08664 | -
3-Sulfo-L-alanine carboxy-lyase (taurine-forming) | H(+) + L-cysteate(1-) ⇌ CO(2) + taurine | intracellular | 4.1.1.-, 4.1.1.15, 4.1.1.29 | CC1G_03790 or CC1G_05236 | -
3-Sulfino-L-alanine carboxy-lyase | H(+) + 3-sulfino-L-alanine ⇌ CO(2) + hypotaurine zwitterion | intracellular | 4.1.1.15, 4.1.1.29 | CC1G_03790 or CC1G_05236 | -
(5-L-glutamyl)-peptide:taurine 5-glutamyltransferase | taurine + (5-L-Glutamyl)-peptide ⇌ a peptide + 5-Glutamyl-taurine | intracellular | 2.3.2.2 | CC1G_01714 or CC1G_09313 | -
ATP:acetate phosphotransferase | acetyl phosphate(2-) + ADP ⇌ acetate + ATP | intracellular | 2.7.2.1, 2.7.2.15 | CC1G_10939 | -

Genes: CC1G_05055, CC1G_05483, CC1G_13933, CC1G_03790, CC1G_05236, CC1G_01714, CC1G_09313, CC1G_10939, CC1G_05719, CC1G_08664

Subsystem: Taurine and hypotaurine metabolism